KBase model GCF_000316605.1: Phenylalanine, tyrosine and tryptophan biosynthesis
Organism: [Leptolyngbya] sp. PCC 7376
19 reactions and 17 genes.
The model file names no subsystems; reactions are grouped by the subsystem or pathway that their identifiers have in BiGG, VMH, KEGG or MetaCyc, so a group may be only a fragment of its pathway.

1. L-arogenate:NADP+ oxidoreductase (rxn00526_c0), EC 1.3.1.78, 1.3.1.79
   NADP + Pretyrosine → NADPH + CO2 + L-Tyrosine  (cytosol)
   Genes: LEPTO7376_RS00325

2. ATP:shikimate 3-phosphotransferase (rxn01739_c0), EC 2.7.1.71
   ATP + Shikimate ⇌ ADP + H+ + 3-phosphoshikimate  (cytosol)
   Genes: LEPTO7376_RS11730

3. Phosphoenolpyruvate:3-phosphoshikimate 5-O-(1-carboxyvinyl)-transferase (rxn02476_c0), EC 2.5.1.19
   Phosphoenolpyruvate + 3-phosphoshikimate ⇌ Phosphate + 5-O--1-Carboxyvinyl-3-phosphoshikimate  (cytosol)
   Genes: LEPTO7376_RS00485

4. 5-O-(1-Carboxyvinyl)-3-phosphoshikimate phosphate-lyase (chorismate-forming) (rxn01255_c0), EC 4.2.3.5
   5-O--1-Carboxyvinyl-3-phosphoshikimate → Phosphate + Chorismate  (cytosol)
   Genes: LEPTO7376_RS20960

5. Chorismate pyruvate-lyase (amino-accepting) (rxn00727_c0), EC 4.1.3.27
   L-Glutamine + Chorismate → Pyruvate + L-Glutamate + H+ + Anthranilate  (cytosol)
   Genes: LEPTO7376_RS11005 and LEPTO7376_RS12840

6. N-(5-Phospho-D-ribosyl)anthranilate:pyrophosphate phosphoribosyl-transferase (rxn00791_c0), EC 2.4.2.18
   Anthranilate + PRPP → PPi + H+ + N-5-phosphoribosyl-anthranilate  (cytosol)
   Genes: LEPTO7376_RS08550

7. N-(5-Phospho-beta-D-ribosyl)anthranilate ketol-isomerase (rxn02508_c0), EC 5.3.1.24
   N-5-phosphoribosyl-anthranilate ⇌ 1-(2-carboxyphenylamino)-1-deoxyribulose 5-phosphate  (cytosol)
   Genes: LEPTO7376_RS04870

8. 1-(2-Carboxyphenylamino)-1-deoxy-D-ribulose-5-phosphate carboxy-lyase(cyclizing) (rxn02507_c0), EC 4.1.1.48
   H+ + 1-(2-carboxyphenylamino)-1-deoxyribulose 5-phosphate → H2O + CO2 + Indoleglycerol phosphate  (cytosol)
   Genes: LEPTO7376_RS04855

9. (1S,2R)-1-C-(indol-3-yl)glycerol 3-phosphate D-glyceraldehyde-3-phosphate-lyase (rxn01682_c0), EC 4.1.2.8, 4.2.1.20
   Indoleglycerol phosphate ⇌ Glyceraldehyde3-phosphate + indol  (cytosol)
   Genes: LEPTO7376_RS10215 and LEPTO7376_RS09960

10. L-serine hydro-lyase (adding indole; L-tryptophan-forming) (rxn00474_c0), EC 4.2.1.122, 4.2.1.20
   L-Serine + indol → H2O + L-Tryptophan  (cytosol)
   Genes: LEPTO7376_RS10215 and LEPTO7376_RS09960

11. Chorismate pyruvatemutase (rxn01256_c0), EC 5.4.99.5
   Chorismate → Prephenate  (cytosol)
   Genes: LEPTO7376_RS11640

12. prephenate hydro-lyase (decarboxylating; phenylpyruvate-forming) (rxn01000_c0), EC 4.2.1.51, 4.2.1.91
   H+ + Prephenate → H2O + CO2 + Phenylpyruvate  (cytosol)
   Genes: LEPTO7376_RS03730

13. Prephenate:NAD+ oxidoreductase(decarboxylating) (rxn01268_c0), EC 1.3.1.12
   NAD + Prephenate → NADH + CO2 + p-hydroxyphenylpyruvate  (cytosol)

14. chorismate pyruvate-lyase (amino-accepting; anthranilate-forming) (rxn00726_c0), EC 4.1.3.27
   NH3 + Chorismate → H2O + Pyruvate + H+ + Anthranilate  (cytosol)
   Genes: LEPTO7376_RS11005 and LEPTO7376_RS12840

15. Shikimate:NADP+ 3-oxidoreductase (rxn01740_c0), EC 1.1.1.25, 1.1.1.282
   NADP + Shikimate ⇌ NADPH + H+ + 3-Dehydroshikimate  (cytosol)
   Genes: LEPTO7376_RS21855

16. Phosphoenolpyruvate:D-erythrose-4-phosphate C-(1-carboxyvinyl)transferase (phosphate hydrolysing, 2-carboxy-2-oxoethyl-forming) (rxn01332_c0), EC 2.5.1.54, 4.1.2.15
   H2O + Phosphoenolpyruvate + D-Erythrose4-phosphate → Phosphate + DAHP  (cytosol)
   Genes: LEPTO7376_RS16930

17. 2-Dehydro-3-deoxy-D-arabino-heptonate 7-phosphate phosphate-lyase (cyclyzing) (rxn02212_c0), EC 4.2.3.4
   DAHP → Phosphate + 5-Dehydroquinate  (cytosol)
   Genes: LEPTO7376_RS20125

18. 3-Dehydroquinate hydro-lyase (rxn02213_c0), EC 4.2.1.10
   5-Dehydroquinate → H2O + 3-Dehydroshikimate  (cytosol)
   Genes: LEPTO7376_RS13370

19. L-arogenate:NAD+ oxidoreductase (rxn00525_c0), EC 1.3.1.43, 1.3.1.79
   NAD + Pretyrosine → NADH + CO2 + L-Tyrosine  (cytosol)
   Genes: LEPTO7376_RS00325

Genes: LEPTO7376_RS10215, LEPTO7376_RS09960, LEPTO7376_RS00325, LEPTO7376_RS11730, LEPTO7376_RS20125, LEPTO7376_RS11005, LEPTO7376_RS12840, LEPTO7376_RS11640, LEPTO7376_RS21855, LEPTO7376_RS03730, LEPTO7376_RS20960, LEPTO7376_RS04870, LEPTO7376_RS08550, LEPTO7376_RS00485, LEPTO7376_RS13370, LEPTO7376_RS16930, LEPTO7376_RS04855